AGORA2 Paenibacillus antibioticophila GD11: Thiamine metabolism
Organism: Paenibacillus antibioticophila GD11
6 reactions and 10 genes.
Reactions are grouped by the subsystem they have in other AGORA2 strains.

1. thiazole phosphate synthesis
   ATP + L-cysteine + 1-deoxy-D-xylulose 5-phosphate + L-tyrosine → 4-Hydroxy-benzyl alcohol + 4-Methyl-5-(2-phosphoethyl)-thiazole + L-alanine + AMP + CO2 + H2O + H+ + Diphosphate  (cytoplasm)
   Genes: unknown genes and (TX85_RS13600 or TX85_RS11905 or TX85_RS20270 or TX85_RS06050 or TX85_RS18845) and TX85_RS19725 and unknown gene

2. thiamine-phosphate diphosphorylase, EC 2.5.1.3
   2-Methyl-4-amino-5-hydroxymethylpyrimidine diphosphate + 4-Methyl-5-(2-phosphoethyl)-thiazole + H+ → Diphosphate + Thiamin monophosphate  (cytoplasm)
   Genes: TX85_RS01055

3. Thiamin Pyrophosphokinase (Ec 2.7.6.2)
   ATP + Thiamin → AMP + H+ + Thiamine diphosphate  (cytoplasm)
   Genes: TX85_RS08945

4. thiaminase, EC 3.5.99.2
   H2O + Thiamin → 4-Amino-5-hydroxymethyl-2-methylpyrimidine + 4-Methyl-5-(2-hydroxyethyl)-thiazole + H+  (cytoplasm)
   Genes: TX85_RS01040

5. hydroxymethylpyrimidine kinase (ATP), EC 2.7.1.49
   4-Amino-5-hydroxymethyl-2-methylpyrimidine + ATP → 4-Amino-2-methyl-5-phosphomethylpyrimidine + ADP + H+  (cytoplasm)
   Genes: TX85_RS01050

6. phosphomethylpyrimidine kinase, EC 2.7.4.7
   4-Amino-2-methyl-5-phosphomethylpyrimidine + ATP → 2-Methyl-4-amino-5-hydroxymethylpyrimidine diphosphate + ADP  (cytoplasm)
   Genes: TX85_RS01050